AGORA2 Gabonia massiliensis DSM 100571: Fatty acid oxidation
Organism: Gabonia massiliensis DSM 100571
3 reactions and 5 genes.
Reactions are grouped by the subsystem they have in other AGORA2 strains.

reaction | equation | compartment | EC | gene rule | PMID
Acetyl Coenzyme A Carboxylase | Acetyl-CoA + ATP + Bicarbonate => ADP + H+ + Malonyl-CoA + phosphate | cytoplasm | 6.4.1.2 | BN2628_RS07090 or BN2628_RS00320 or BN2628_RS07085 or BN2628_RS07085 or BN2628_RS00320 | -
Malonyl Coenzyme A-Acp Transacylase | acyl carrier protein + Malonyl-CoA <=> CoA + Malonyl-[acyl-carrier protein] | cytoplasm | 2.3.1.85 | BN2628_RS09030 or BN2628_RS11625 | -
Acetyl Coenzyme A Acp Transacylase | acyl carrier protein + Acetyl-CoA <=> Acetyl-ACP + CoA | cytoplasm | 2.3.1.38 | BN2628_RS11625 | -

Genes: BN2628_RS07090, BN2628_RS00320, BN2628_RS07085, BN2628_RS11625, BN2628_RS09030